Organism: Octadecabacter antarcticus 307. Proteins placed by automatic annotation (unreviewed entries).

Sub-pathway: sirohydrochlorin from precorrin-2
Step 1 of 1: precorrin-2 dehydrogenase (EC 1.3.1.76). Genes: cysG2 (OAN307_c02530, M9R089), cysG1 (OAN307_c32670, M9R7Y1)
  precorrin-2 + NAD(+) = sirohydrochlorin + NADH + 2 H(+) [RHEA:15613]

Not placed at a step:
Other members. Genes: nirE (OAN307_c22650, M9R5H5)

Pathway: siroheme biosynthesis (porphyrin-containing compound metabolism) in Octadecabacter antarcticus 307.
